EMBL GEMs Hahella ganghwensis DSM 17046: Purine metabolism
Organism: Hahella ganghwensis DSM 17046
3 reactions and 1 gene.
The model file names no subsystems; reactions are grouped by the subsystem or pathway that their identifiers have in BiGG, VMH, KEGG or MetaCyc, so a group may be only a fragment of its pathway.

1. Deoxyguanosine kinase, EC 2.7.1.113, 2.7.1.145, 2.7.1.74
   ATP + Deoxyguanosine => ADP + DGMP + H+  (cytosol)

2. Gnnuc, EC 3.2.2.8
   Guanosine + H2O => Guanine + D-Ribose  (cytosol)
   Genes: WP_020409745.1

3. Nucleoside diphosphate kinase  ATPIDP, EC 2.7.4.6
   ATP + IDP => ADP + ITP  (cytosol)